Organism: Oropetium thomaeum
Source: MapMan bin assignment (PLAZA 5.0)

Genes assigned to this bin (5):
Ot_Chr10_g24112, Ot_Chr2_g05777, Ot_Chr3_g12653, Ot_Chr6_g08650, Ot_Chr6_g08861

MapMan bin: Nutrient uptake > metal homeostasis > copper > uptake transport > copper transporter (COPT)
Identifier: 25.4.3.2.1
Parent bin: Nutrient uptake > metal homeostasis > copper > uptake transport
